L-lysine biosynthesis via DAP pathway in Filifactor alocis ATCC 35896

Class: Amino-acid biosynthesis. Proteins placed by automatic annotation (unreviewed entries).

Sub-pathway: (S)-tetrahydrodipicolinate from L-aspartate
Step 1 of 4: aspartate kinase (EC 2.7.2.4). Genes: HMPREF0389_00760 (D6GPY6)
  L-aspartate + ATP = 4-phospho-L-aspartate + ADP [RHEA:23776]
